Organism: Uncinocarpus reesii 1704. Proteins placed by automatic annotation (unreviewed entries).

Sub-pathway: L-alanine and anthranilate from L-kynurenine
Step 1 of 1: kynureninase (EC 3.7.1.3). Genes: BNA5 (UREG_01602, C4JIZ5)
  L-kynurenine + H2O = anthranilate + L-alanine + H(+) [RHEA:16813]
  3-hydroxy-L-kynurenine + H2O = 3-hydroxyanthranilate + L-alanine + H(+) [RHEA:25143]

Pathway: L-kynurenine degradation (amino-acid degradation) in Uncinocarpus reesii 1704.
